Cofactor and Prosthetic Group Biosynthesis in Streptococcus orisratti DSM 15617
Subsystem of EMBL GEMs Streptococcus orisratti DSM 15617, a genome-scale metabolic model of Streptococcus orisratti DSM 15617. It holds 61 reactions and 49 genes.
The model file names no subsystems; reactions are grouped by the subsystem or pathway that their identifiers have in BiGG, VMH, KEGG or MetaCyc, so a group may be only a fragment of its pathway.

reaction | equation | compartment | EC | gene rule | PMID
4-amino-4-deoxychorismate synthase | Chorismate + L-Glutamine → 4-amino-4-deoxychorismate + L-Glutamate | cytosol | 2.6.1.85 | pabB [WP_018375609_1] | -
4-aminobenzoate synthase | 4-amino-4-deoxychorismate → 4-Aminobenzoate + H+ + Pyruvate | cytosol | 4.1.3.38 | pabB [WP_018375609_1] or mltG [WP_018376484_1] | -
Dihydropteroate synthase | 4-Aminobenzoate + 6-hydroxymethyl-dihydropterin pyrophosphate → Dihydropteroate + Diphosphate | cytosol | 2.5.1.15 | folP [WP_018375612_1] | -
Dihydrofolate synthase | ATP + Dihydropteroate + L-Glutamate → ADP + 7,8-Dihydrofolate + H+ + Phosphate | cytosol | 6.3.2.17 | A3I7_RS0104625 [WP_018375610_1] or A3I7_RS0108775 [WP_026217204_1] | -
Dihydrofolate reductase | 7,8-Dihydrofolate + H+ + NADPH ⇌ NADP+ + 5,6,7,8-Tetrahydrofolate | cytosol | 1.5.1.3 | A3I7_RS0103520 [WP_018375402_1] | -
Biotin synthase | Dethiobiotin + 2 Sulfur ⇌ Biotin + Hydrogen sulfide | cytosol | 2.8.1.6 | - | -
Glutathione oxidoreductase | Oxidized glutathione + H+ + NADPH ⇌ 2 Reduced glutathione + NADP+ | cytosol | 1.8.1.7 | gorA [WP_018376406_1] | -
GTP cyclohydrolase I | GTP + H2O → 2-Amino-4-hydroxy-6-(erythro-1,2,3-trihydroxypropyl)dihydropteridine triphosphate + Formate + H+ | cytosol | 3.5.4.16 | folE [WP_033418568_1] | -
Dihydroneopterin triphosphate pyrophosphatase | 2-Amino-4-hydroxy-6-(erythro-1,2,3-trihydroxypropyl)dihydropteridine triphosphate + H2O → Dihydroneopterin monophosphate + H+ + Diphosphate | cytosol | 3.6.1.67 | A3I7_RS0101665 [WP_018375048_1] or cshA [WP_018375759_1] or A3I7_RS0102715 [WP_026217099_1] | -
Dihydroneopterin monophosphate dephosphorylase | Dihydroneopterin monophosphate + H2O → Dihydroneopterin + Phosphate | cytosol | 3.6.1.- | A3I7_RS0101665 [WP_018375048_1] or cshA [WP_018375759_1] | -
Dihydroneopterin aldolase reversible | Dihydroneopterin ⇌ 6-hydroxymethyl dihydropterin + Glycolaldehyde | cytosol | 4.1.2.25 | folB [WP_018375613_1] | -
6-hydroxymethyl-dihydropterin pyrophosphokinase | 6-hydroxymethyl dihydropterin + ATP → 6-hydroxymethyl-dihydropterin pyrophosphate + AMP + H+ | cytosol | 2.7.6.3 | folK [WP_018375614_1] | -
GTP diphosphokinase | ATP + GTP → AMP + Guanosine 3'-diphosphate 5'-triphosphate + H+ | cytosol | 2.7.6.5 | A3I7_RS0112095 [WP_018376995_1] or yjbM [WP_026217126_1] | -
Guanosine 3'-diphosphate 5'-triphosphate 3'-diphosphatase | Guanosine 3'-diphosphate 5'-triphosphate + H2O → GTP + Diphosphate | cytosol | 3.1.7.2 | - | -
Hydroxyethylthiazole kinase | 4-Methyl-5-(2-hydroxyethyl)-thiazole + ATP → 4-Methyl-5-(2-phosphoethyl)-thiazole + ADP + H+ | cytosol | 2.7.1.50 | thiM [WP_018375854_1] | -
Thiamine-phosphate diphosphorylase | 2-Methyl-4-amino-5-hydroxymethylpyrimidine diphosphate + 4-Methyl-5-(2-phosphoethyl)-thiazole + H+ → Diphosphate + Thiamin monophosphate | cytosol | 2.5.1.3 | thiE [WP_018375855_1] | -
Thiamine-phosphate kinase | ATP + Thiamin monophosphate → ADP + Thiamine diphosphate | cytosol | 2.7.4.16 | - | -
Thiamin pyrophosphatase | H2O + Thiamine diphosphate → H+ + Phosphate + Thiamin monophosphate | cytosol | 3.6.1.15 | A3I7_RS0101665 [WP_018375048_1] | -
Hydroxymethylpyrimidine kinase (ATP) | 4-Amino-5-hydroxymethyl-2-methylpyrimidine + ATP → 4-Amino-2-methyl-5-phosphomethylpyrimidine + ADP + H+ | cytosol | 2.7.1.49 | A3I7_RS0104160 [WP_018375521_1] | -
Phosphomethylpyrimidine kinase | 4-Amino-2-methyl-5-phosphomethylpyrimidine + ATP → 2-Methyl-4-amino-5-hydroxymethylpyrimidine diphosphate + ADP | cytosol | 2.7.4.7 | A3I7_RS0104160 [WP_018375521_1] | -
2-Methyl-4-amino-5-hydroxymethylpyrimidine diphosphatase | 2-Methyl-4-amino-5-hydroxymethylpyrimidine diphosphate + H2O → 4-Amino-2-methyl-5-phosphomethylpyrimidine + H+ + Phosphate | cytosol | - | A3I7_RS0101665 [WP_018375048_1] or yidA [WP_018375933_1] or A3I7_RS0107550 [WP_018376181_1] or A3I7_RS0108715 [WP_018376401_1] | -
Isopentenyl-diphosphate D-isomerase | Isopentenyl diphosphate ⇌ Dimethylallyl diphosphate | cytosol | 5.3.3.2 | A3I7_RS0106070 [WP_018375895_1] or fni [WP_018376677_1] | -
Dimethylallyltranstransferase | Dimethylallyl diphosphate + Isopentenyl diphosphate → Geranyl diphosphate + Diphosphate | cytosol | 2.5.1.1 | A3I7_RS0109245 [WP_018376506_1] | -
Geranyltranstransferase | Geranyl diphosphate + Isopentenyl diphosphate → Farnesyl diphosphate + Diphosphate | cytosol | 2.5.1.10 | A3I7_RS0109245 [WP_018376506_1] | -
Octaprenyl pyrophosphate synthase | Farnesyl diphosphate + 5 Isopentenyl diphosphate → All-trans-Octaprenyl diphosphate + 5 Diphosphate | cytosol | 2.5.1.90 | - | -
1,4-dihydroxy-2-naphthoate octaprenyltransferase | 1,4-Dihydroxy-2-naphthoate + H+ + All-trans-Octaprenyl diphosphate → 2-Demethylmenaquinol 8 + CO2 + Diphosphate | cytosol | 2.5.1.74 | - | -
S-adenosylmethione:2-demthylmenaquinole methyltransferase (menaquinone 8) | 2-Demethylmenaquinol 8 + S-Adenosyl-L-methionine → S-Adenosyl-L-homocysteine + H+ + Menaquinol 8 | cytosol | 2.1.1.163 | A3I7_RS0105125 [WP_018375709_1] | -
NAD diphosphatase | H2O + NAD+ → AMP + 2 H+ + NMN | cytosol | 3.6.1.9 | A3I7_RS0109915 [WP_018376612_1] or ligA [WP_026217077_1] | -
Nicotinamide-nucleotide adenylyltransferase | ATP + H+ + NMN → NAD+ + Diphosphate | cytosol | 2.7.7.18 | A3I7_RS0105145 [WP_018375713_1] | -
NAD kinase | ATP + NAD+ → ADP + H+ + NADP+ | cytosol | 2.7.1.23 | A3I7_RS0104475 [WP_018375584_1] | -
NADP phosphatase | H2O + NADP+ → NAD+ + Phosphate | cytosol | 3.1.3.- | - | -
NAD synthase (nh3) | ATP + Deamino-NAD+ + Ammonium → AMP + H+ + NAD+ + Diphosphate | cytosol | 6.3.1.5 | mnmA [WP_018375152_1] or nadE [WP_018375626_1] | -
Nicotinamidase | H2O + Nicotinamide → Nicotinate + Ammonium | cytosol | 3.5.1.19 | A3I7_RS0102795 [WP_018375263_1] or A3I7_RS0105135 [WP_018375711_1] | -
Naphthoate synthase | O-Succinylbenzoyl-CoA → CoA + 1,4-Dihydroxy-2-naphthoate | cytosol | 4.1.3.36 | - | -
Octanoate non-lipoylated apo domain ligase | ATP + H+ + Octanoate (n-C8:0) → AMP + Octanoate (protein bound) + Diphosphate | cytosol | - | lplA [WP_018375395_1] | -
Lipoate synthase | [4Fe-4S] iron-sulfur cluster + 2 S-Adenosyl-L-methionine + H+ + NAD+ + Octanoate (protein bound) → [2Fe-2S] iron-sulfur cluster + 2 5'-Deoxyadenosine + 2 Fe2+ + Lipoate (protein bound) + 2 L-Methionine + NADH | cytosol | - | - | -
Biotin synthase | [2Fe-2S] iron-sulfur cluster + S-Adenosyl-L-methionine + Dethiobiotin → [2Fe-1S] desulfurated iron-sulfur cluster + Biotin + 5'-Deoxyadenosine + H+ + L-Methionine | cytosol | - | - | -
ISC [2Fe-2S] regeneration | [2Fe-1S] desulfurated iron-sulfur cluster + IscS with bound sulfur + IscU scaffold protein → 4 H+ + IscS sulfur acceptor protein + IscU with bound [2Fe-2S] cluster | cytosol | - | sufU [WP_018374962_1] and A3I7_RS0108965 [WP_018376451_1] | -
ISC Cysteine desulfuration | L-Cysteine + IscS sulfur acceptor protein → L-Alanine + IscS with bound sulfur | cytosol | - | A3I7_RS0108965 [WP_018376451_1] | -
Alanine transaminase | L-Alanine + Pyridoxal 5'-phosphate → Pyridoxamine 5'-phosphate + Pyruvate | cytosol | - | glyA [WP_018375562_1] | -
Hypothetical enyme | H2O + Pyridoxamine 5'-phosphate → Phosphate + Pyridoxamine | cytosol | 3.1.3.74 | A3I7_RS0109965 [WP_018376622_1] | -
Pyridoxamine 5'-phosphate oxidase | H2O + O2 + Pyridoxamine 5'-phosphate → Hydrogen peroxide + Ammonium + Pyridoxal 5'-phosphate | cytosol | 1.4.3.5 | - | -
D-alanine transaminase | D-Alanine + Pyridoxal 5'-phosphate → Pyridoxamine 5'-phosphate + Pyruvate | cytosol | - | glyA [WP_018375562_1] | -
ISC [2Fe-2S] Synthesis II | FADH2 + 2 Fe2+ + 2 IscS with bound sulfur + IscU with bound [2Fe-2S] cluster → FAD + 6 H+ + 2 IscS sulfur acceptor protein + IscU with two bound [2Fe-2S] clusters | cytosol | - | sufU [WP_018374962_1] and A3I7_RS0108965 [WP_018376451_1] | -
ISC [4Fe-4S] Reduction | FADH2 + 2 H+ + IscU with two bound [2Fe-2S] clusters → FAD + IscU with bound [4Fe-4S] cluster | cytosol | - | sufU [WP_018374962_1] and A3I7_RS0108965 [WP_018376451_1] | -
ISC [4Fe-4S] Transfer | 4 H+ + IscU with bound [4Fe-4S] cluster → [4Fe-4S] iron-sulfur cluster + IscU scaffold protein | cytosol | - | sufU [WP_018374962_1] and A3I7_RS0108965 [WP_018376451_1] | -
ISC [2Fe-2S] Transfer | 4 H+ + IscU with bound [2Fe-2S] cluster → [2Fe-2S] iron-sulfur cluster + IscU scaffold protein | cytosol | - | sufU [WP_018374962_1] and A3I7_RS0108965 [WP_018376451_1] | -
5'-deoxyadenosine nuclosidase | 5'-Deoxyadenosine + H2O → 5'-deoxyribose + Adenine | cytosol | - | A3I7_RS0104535 [WP_018375595_1] | -
Pantothenate kinase | ATP + (R)-Pantothenate → D-4'-Phosphopantothenate + ADP + H+ | cytosol | 2.7.1.33 | coaA [WP_018375410_1] | -
Phosphopantothenate-cysteine ligase | D-4'-Phosphopantothenate + CTP + L-Cysteine → N-((R)-4-Phosphopantothenoyl)-L-cysteine + CMP + H+ + Diphosphate | cytosol | 6.3.2.5 | A3I7_RS0104315 [WP_018375552_1] or coaC [WP_018375553_1] | -
Phosphopantothenoylcysteine decarboxylase | N-((R)-4-Phosphopantothenoyl)-L-cysteine + H+ → CO2 + Pantetheine 4'-phosphate | cytosol | 4.1.1.36 | A3I7_RS0104315 [WP_018375552_1] or coaC [WP_018375553_1] | -
Pantetheine-phosphate adenylyltransferase | ATP + H+ + Pantetheine 4'-phosphate → Dephospho-CoA + Diphosphate | cytosol | 2.7.7.3 | coaD [WP_018376904_1] | -
Dephospho-CoA kinase | ATP + Dephospho-CoA → ADP + CoA + H+ | cytosol | 2.7.1.24 | A3I7_RS0100605 [WP_018374848_1] or WP_083907178.1 | -
Pyridoxal kinase | ATP + Pyridoxal → ADP + H+ + Pyridoxal 5'-phosphate | cytosol | 2.7.1.35 | - | -
Riboflavin kinase | ATP + Riboflavin → ADP + FMN + H+ | cytosol | 2.7.1.26 | A3I7_RS0108500 [WP_018376362_1] | -
FMN adenylyltransferase | ATP + FMN + H+ → FAD + Diphosphate | cytosol | 2.7.7.2 | A3I7_RS0108500 [WP_018376362_1] | -
FMN reductase | FMN + H+ + NADH → Reduced FMN + NAD+ | cytosol | 1.5.1.42 | A3I7_RS0100890 [WP_018374902_1] | -
4-Hydroxy-L-threonine kinase | 4-Hydroxy-L-threonine + ATP → ADP + H+ + O-Phospho-4-hydroxy-L-threonine | cytosol | 2.7.1 | - | -
4-Hydroxy-L-threonine synthase | H2O + O-Phospho-4-hydroxy-L-threonine → 4-Hydroxy-L-threonine + Phosphate | cytosol | 4.2.3.1 | thrC [WP_018375424_1] | -
Pyridoxine 5-phosphate phosphatase | H2O + Pyridoxine 5'-phosphate → Phosphate + Pyridoxine | cytosol | 3.1.3.74 | A3I7_RS0104810 [WP_018375648_1] or A3I7_RS0108715 [WP_018376401_1] or A3I7_RS0109965 [WP_018376622_1] | -
Pyridoxine kinase | ATP + Pyridoxine → ADP + H+ + Pyridoxine 5'-phosphate | cytosol | 2.7.1.35 | - | -